Pathway: Apoptosis - multiple species - Canis lupus familiaris (dog)
KEGG pathway cfa04215
Organism: Canis lupus familiaris (dog) (Eukaryotes > Animals > Mammals > Carnivora)
Genes are placed on KEGG's reference pathway by orthology. The organism may not use every step.
Class: Cellular Processes > Cell growth and death

Apoptosis is an evolutionarily conserved process used by multicellular organisms to developmentally regulate cell number or to eliminate cells that are potentially detrimental to the organism. The major players are caspases, caspase inhibitors, members of the Bcl-2 family of pro- and anti-apoptotic proteins and adaptors of the Ced-4/APAF-1 type. Mammals, by comparison with Caenorhabditis and Drosophila, exhibit highly complex extrinsic and intrinsic pathways for apoptosis induction. However, recent analyses of whole genome sequences from cnidarians (e.g. Hydra) suggest that the caspase and Bcl-2 families were already highly complex in cnidarians and that Caenorhabditis and Drosophila lost many of the genes involved in apoptosis.

Interactions and regulation (reference wiring, genes placed by orthology)
- TNFRSF1A activates FADD.
- FADD activates CASP8.
- CASP8 activates CASP7.
- BID group (BID, BCL2L11, PMAIP1, BBC3) inhibits BCL2/BCL2L1.
- BCL2/BCL2L1 inhibits BAX and BAK1.
- DIABLO inhibits BIRC2 group (BIRC2, BIRC3, XIAP, BIRC5).
- BIRC2 group inhibits CASP9, CASP7 and CASP3.
- CASP9 activates CASP7 and CASP3.
- HTRA2 inhibits BIRC2 group.
- SEPTIN4 inhibits BIRC2 group.
- CYCS/100689004 [CYC] activates APAF1.
- APAF1 activates CASP9.
- MAPK9/MAPK8/MAPK10 indirectly activates APAF1.
- BIRC7 inhibits CASP7.
- NGFR activates FADD.
- BCL2L1 inhibits BAK1.

Genes
- APAF1 (482620): apoptotic protease-activating factor 1 isoform X1 [K02084]
- BAX (403523): apoptosis regulator BAX [K02159]
- BCL2 (403416): apoptosis regulator Bcl-2 [K02161]
- CASP3 (403567): caspase-3 isoform X2 [K02187; EC 3.4.22.56]
- FADD (611694): FAS-associated death domain protein isoform X1 [K02373]
- BOK (100855929): Bcl-2-related ovarian killer protein [K02561]
- NGFR (491071): tumor necrosis factor receptor superfamily member 16 isoform X3 [K02583]
- TNFRSF1A (403634): tumor necrosis factor receptor superfamily member 1A isoform X5 [K03158]
- CASP7 (486896): caspase-7 isoform X1 [K04397; EC 3.4.22.60]
- CASP8 (488473): caspase-8 [K04398; EC 3.4.22.61]
- CASP9 (487432): caspase-9 [K04399; EC 3.4.22.62]
- MAPK9 (474652): mitogen-activated protein kinase 9 isoform X4 [K04440; EC 2.7.11.24]
- MAPK8 (477746): mitogen-activated protein kinase 8 isoform X1 [K04440; EC 2.7.11.24]
- MAPK10 (478464): mitogen-activated protein kinase 10 isoform X1 [K04440; EC 2.7.11.24]
- BCL2L1 (403618): bcl-2-like protein 1 [K04570]
- XIAP (442989): E3 ubiquitin-protein ligase XIAP [K04725; EC 2.3.2.27]
- BID (100683675): BH3-interacting domain death agonist isoform X1 [K04726]
- BECN1 (480513): beclin-1 isoform X1 [K08334]
- BECN2 (490371): beclin-2 isoform X1 [K08334]
- HTRA2 (475782): serine protease HTRA2, mitochondrial [K08669; EC 3.4.21.108]
- BIRC5 (442936): baculoviral IAP repeat-containing protein 5 [K08731]
- 100689004: cytochrome c [K08738]
- CYCS (475258): cytochrome c [K08738]
- PMAIP1 (100502558): phorbol-12-myristate-13-acetate-induced protein 1 [K10131]
- BBC3 (612153): bcl-2-binding component 3 [K10132]
- DIABLO (477463): diablo homolog, mitochondrial [K10522]
- BIRC6 (475718): baculoviral IAP repeat-containing protein 6 isoform X47 [K10586; EC 2.3.2.23]
- BAK1 (481744): bcl-2 homologous antagonist/killer [K14021]
- BIRC2 (479464): baculoviral IAP repeat-containing protein 2 [K16060]
- BIRC3 (489433): baculoviral IAP repeat-containing protein 3 [K16060]
- BIRC7 (485969): baculoviral IAP repeat-containing protein 7 [K16061]
- BCL2L11 (612867): bcl-2-like protein 11 isoform X4 [K16341]
- SEPTIN4 (480571): septin-4 isoform X30 [K16943]
